Carbohydrate-active enzymes of one genome, by CAZy family (locus or protein name [GenBank protein]).
Glycoside Hydrolases (GH) in 19 proteins; GlycosylTransferases (GT) in 11 proteins; Polysaccharide Lyases (PL) in 5 proteins; Carbohydrate-Binding Modules (CBM) in 7 proteins

GH2 (2): ABG808_03545 (fragment) [XCY70733.1]; ABG808_03550 (fragment) [XCY70734.1]
GH13 (6): ABG808_08685 (fragment) [XCY70070.1]; ABG808_11675 (fragment) [XCY70345.1]; ABG808_05050 (fragment) [XCY70876.1]; ABG808_08690 (fragment) [XCY70071.1]; ABG808_05055 (fragment) [XCY70877.1]; ABG808_05060 (fragment) [XCY70878.1]
GH13+CBM20 (1): ABG808_11680 (fragment) [XCY70346.1]
GH18 (1): ABG808_04515 (fragment) [XCY70823.1]
GH20 (1): ABG808_08895 (fragment) [XCY70086.1]
GH25 (1): ABG808_01800 [XCY70641.1]
GH33 (1): ABG808_04845 (fragment) [XCY71027.1]
GH38 (2): ABG808_08870 (fragment) [XCY70081.1]; ABG808_08865 (fragment) [XCY71093.1]
GH73 (2): ABG808_03825 [XCY70753.1]; ABG808_00860 [XCY70565.1]
GH125 (1): ABG808_08855 (fragment) [XCY70080.1]
GT2 (3): ABG808_09620 (fragment) [XCY70144.1]; ABG808_01140 (fragment) [XCY70588.1]; ABG808_09650 (fragment) [XCY70149.1]
GT8 (2): ABG808_09660 (fragment) [XCY70150.1]; ABG808_09745 (GtfB) (fragment) [XCY71062.1]
GT28 (1): ABG808_10175 [XCY70198.1]
GT101 (3): ABG808_09640 (fragment) [XCY70148.1]; ABG808_09645 (fragment) [XCY71060.1]; ABG808_09635 (fragment) [XCY70147.1]
GT113 (2): ABG808_09625 (fragment) [XCY70145.1]; ABG808_09630 (fragment) [XCY70146.1]
PL8 (2): ABG808_08185 (fragment) [XCY70019.1]; ABG808_08190 (fragment) [XCY70020.1]
PL12 (3): ABG808_08165 (fragment) [XCY70016.1]; ABG808_08160 (fragment) [XCY70015.1]; ABG808_08155 (fragment) [XCY70014.1]
CBM40 (1): ABG808_04860 (fragment) [XCY70855.1]
CBM40+GH33 (1): ABG808_04855 (fragment) [XCY70854.1]
CBM41 (1): ABG808_08680 (fragment) [XCY70069.1]
CBM41+CBM41 (1): ABG808_08675 (fragment) [XCY71055.1]
CBM50 (1): ABG808_09110 [XCY70113.1]
CBM70 (1): ABG808_08195 (fragment) [XCY70021.1]

The entry described above is Streptococcus iniae QMA0139_CTAB.